Organism: Rattus norvegicus (translated from human by orthology)
Evidence: text mining, prediction, high-throughput screens or automatic expansion of pathway diagrams; not curated as such by hand

Text-mined or predicted regulation:
1. Transcription factors without a cited paper, each regulates transcription of [this gene product]: A0A8I5ZMQ8, Ets1, Fos, Tfap2c [PAZAR, DoRothEA confidence D]; E2f4 [ARACNe-GTEx, ENCODE-proximal, PAZAR, DoRothEA confidence D]; Foxm1 [ARACNe-GTEx, ReMap, DoRothEA confidence C]; Max, Taf1, Tbp [ENCODE-proximal]; Pax6, Smad5 [ReMap, DoRothEA confidence D]

Target: Ube2s
Identifier: B5DFI8
Protein name: Ubiquitin-conjugating enzyme E2 S